Organism: Kaistella flava (ex Peng et al. 2021). Proteins placed by automatic annotation (unreviewed entries).

Member: glucuronate isomerase (EC 5.3.1.12). Genes: uxaC (Q73A0000_08710, A0A7M2YAJ2)
  aldehydo-D-galacturonate = keto-D-tagaturonate [RHEA:27702]
  D-glucuronate = D-fructuronate [RHEA:13049]

Pathway: pentose and glucuronate interconversion (carbohydrate metabolism) in Kaistella flava (ex Peng et al. 2021).
